One subsystem of AGORA2 Bacillus massiliosenegalensis JC6, a genome-scale metabolic model of Bacillus massiliosenegalensis JC6, version 2.01: 3 reactions and 12 genes.

1. sulfite reductase (NADPH2), EC 1.8.2.2
   3 Water + Hydrogen sulfide + 3 Nicotinamide adenine dinucleotide phosphate <=> 5 proton + 3 Nicotinamide adenine dinucleotide phosphate - reduced + Sulfite  (cytosol)
   Genes: BMSHG_RS22345 and BMSHG_RS22340
   MetaNetX MNXR84247

2. AMP,sulfite:thioredoxin-disulfide oxidoreductase(adenosine-5-phosphosulfate-forming), EC 1.8.4.10
   Water + Phosphoadenosine phosphosulfate + Reduced thioredoxin => AMP + 2 proton + hydrogenphosphate + Sulfite + Oxidized thioredoxin  (cytosol)
   Genes: BMSHG_RS22350 and BMSHG_RS22350
   MetaNetX MNXR81713

3. Thioredoxin reductase (EC 1.8.1.9)
   proton + Nicotinamide adenine dinucleotide phosphate - reduced + Oxidized thioredoxin <=> Nicotinamide adenine dinucleotide phosphate + Reduced thioredoxin  (cytosol)
   Genes: BMSHG_RS19530 or BMSHG_RS22900 or BMSHG_RS08785 or BMSHG_RS06825 or BMSHG_RS21210 or BMSHG_RS21075 or BMSHG_RS20010 or BMSHG_RS10100 or BMSHG_RS21885
   MetaNetX MNXR84310

Subsystem: Sulfur metabolism